NAD(+) biosynthesis in Planctopirus hydrillae

Class: Cofactor biosynthesis. Proteins placed by automatic annotation (unreviewed entries).

Sub-pathway: iminoaspartate from L-aspartate (oxidase route)
Step 1 of 1: L-aspartate oxidase (EC 1.4.3.16). Genes: A6X21_13000 (A0A1C3E5T7)
  L-aspartate + O2 = iminosuccinate + H2O2 [RHEA:25876]

Sub-pathway: nicotinate D-ribonucleotide from quinolinate
Step 1 of 1: nicotinate-nucleotide diphosphorylase (carboxylating) (EC 2.4.2.19). Genes: A6X21_03880 (A0A1C3ENH8)
  nicotinate beta-D-ribonucleotide + CO2 + diphosphate = quinolinate + 5-phospho-alpha-D-ribose 1-diphosphate + 2 H(+) [RHEA:12733]

Sub-pathway: deamido-NAD(+) from nicotinate D-ribonucleotide
Step 1 of 1: nicotinate-nucleotide adenylyltransferase (EC 2.7.7.18). Genes: nadD (A6X21_03290, A0A1C3ENA9)
  nicotinate beta-D-ribonucleotide + ATP + H(+) = deamido-NAD(+) + diphosphate [RHEA:22860]

Sub-pathway: NAD(+) from deamido-NAD(+) (L-Gln route)
Step 1 of 1: NAD(+) synthase (glutamine-hydrolyzing) (EC 6.3.5.1). Genes: nadE (A6X21_17870, A0A1C3EL17)
  deamido-NAD(+) + L-glutamine + ATP + H2O = L-glutamate + AMP + diphosphate + NAD(+) + H(+) [RHEA:24384]

Not placed at a step:
Other members. Genes: A6X21_12165 (A0A1C3E623)
